Ergosterol biosynthesis in Penicillium steckii

Class: Steroid metabolism. Proteins placed by automatic annotation (unreviewed entries).

Other members. Genes: PENSTE_c018G05088 (A0A1V6SWU7)
